Organism: Homo sapiens
Evidence: text mining, prediction, high-throughput screens or automatic expansion of pathway diagrams; not curated as such by hand

Text-mined or predicted regulation:
- ANXA1 (Annexin A1) acts on [this gene product] [Sparser; PMID 18332217, 20680393]
- CCNA2 (Cyclin-A2) acts on [this gene product] [Sparser; PMID 20680393]
- CDK4 (Cyclin-dependent kinase 4) acts on [this gene product] [REACH; PMID 31825824]
- CDK6 (Cyclin-dependent kinase 6) acts on [this gene product] [REACH; PMID 31825824]
- EGF (Pro-epidermal growth factor) acts on [this gene product] [BEL-Large-Corpus; PMID 17081983]
- GSK3B (Glycogen synthase kinase-3 beta) acts on [this gene product] [Sparser; PMID 31105527]
- NKX2-2 (Homeobox protein Nkx-2.2) induces transcription of [this gene product] [ExTRI; PMID 21669943]
- Transcription factors without a cited paper, each regulates transcription of [this gene product]: ATF1 [JASPAR, ReMap, DoRothEA confidence C]; CTCF, EGR1, HNF4A, PRDM14, TAL1 [PAZAR, DoRothEA confidence D]; E2F5, SREBF1 [ReMap, DoRothEA confidence D]; ETS1 [ENCODE-proximal, PAZAR, DoRothEA confidence D]; NFKB1, SIX5, YY1, ZNF263 [ENCODE-proximal]; NFYA [ENCODE-proximal, HOCOMOCO, JASPAR, ReMap, DoRothEA confidence C]; NFYB [ENCODE-proximal, ReMap, DoRothEA confidence D]; THAP11 [ARACNe-GTEx, ReMap, DoRothEA confidence C]
- Phosphorylation at Ser46 by EGF [BEL-Large-Corpus; PMID 17081983]
- Phosphorylation at Ser368 by ANXA1 [Sparser; PMID 18332217, 20680393]; CCNA2 [Sparser; PMID 20680393]; GSK3B [Sparser; PMID 31105527]; CDK6 [REACH; PMID 31825824]; CDK4 [REACH; PMID 31825824]

Target: SIRT2
Identifier: Q8IXJ6
Protein name: NAD-dependent protein deacetylase sirtuin-2